Phytohormone action > salicylic acid
Zea mays, MapMan bin assignment (MapMan store resource 537)

Identifier: 11.8
Parent bin: Phytohormone action
Child terms with annotated genes: Phytohormone action > salicylic acid > biosynthesis (1); Phytohormone action > salicylic acid > perception and signal transduction (2); Phytohormone action > salicylic acid > conjugation and degradation (1); Phytohormone action > salicylic acid > transport (1)

Phytohormone action > salicylic acid > biosynthesis (1):
LOC100275708

Phytohormone action > salicylic acid > perception and signal transduction (2):
- LOC100281196 (regulatory protein NPR1)
- LOC100285744 (uncharacterized LOC100285744)

Phytohormone action > salicylic acid > conjugation and degradation (1):
LOC100501142

Phytohormone action > salicylic acid > transport (1):
- LOC103626548 (protein DETOXIFICATION 46, chloroplastic)
